One subsystem of Flavobacterium_frigidarium_A3_bc50__testmultiplegenomes.RAST.fbamodel (TheMEMOLab/SalmonMicrobialGenomeAtlas_SMGA), a genome-scale metabolic model of Flavobacterium frigidarium: 3 reactions and 4 genes.
The model file names no subsystems; reactions are grouped by the subsystem or pathway that their identifiers have in BiGG, VMH, KEGG or MetaCyc, so a group may be only a fragment of its pathway.

- L-Aspartate + H+ => CO2 + beta-Alanine in the cytosol_0. L aspartate 1 carboxy lyase beta alanine forming (EC 4.1.1.11, 4.1.1.15), encoded by Flavobacterium_frigidarium_A3_bc50__testmultiplegenomes.RAST.CDS.303.
- NADH + 2 H+ + beta-Alanine <=> H2O + NAD + 3-Aminopropanal in the cytosol_0. 3 aminopropanal NAD plus oxidoreductase (EC 1.2.1.-, 1.2.1.19, 1.2.1.3), encoded by Flavobacterium_frigidarium_A3_bc50__testmultiplegenomes.RAST.CDS.3225 or Flavobacterium_frigidarium_A3_bc50__testmultiplegenomes.RAST.CDS.1301.
- ATP + beta-Alanine + Pantoate => PPi + AMP + 2 H+ + PAN in the cytosol_0. Pantoate beta alanine ligase AMP forming (EC 6.3.2.1), encoded by Flavobacterium_frigidarium_A3_bc50__testmultiplegenomes.RAST.CDS.304.

Genes: Flavobacterium_frigidarium_A3_bc50__testmultiplegenomes.RAST.CDS.303, Flavobacterium_frigidarium_A3_bc50__testmultiplegenomes.RAST.CDS.3225, Flavobacterium_frigidarium_A3_bc50__testmultiplegenomes.RAST.CDS.1301, Flavobacterium_frigidarium_A3_bc50__testmultiplegenomes.RAST.CDS.304

Subsystem: beta-Alanine metabolism